Isopentenyl diphosphate biosynthesis via DXP pathway in Enterovibrio nigricans DSM 22720

Class: Isoprenoid biosynthesis. Proteins placed by automatic annotation (unreviewed entries).

Sub-pathway: isopentenyl diphosphate from 1-deoxy-D-xylulose 5-phosphate
Step 1 of 6: 1-deoxy-D-xylulose-5-phosphate reductoisomerase (EC 1.1.1.267). Genes: dxr (SAMN02745132_01315, A0A1T4UCG1)
  2-C-methyl-D-erythritol 4-phosphate + NADP(+) = 1-deoxy-D-xylulose 5-phosphate + NADPH + H(+) [RHEA:13717]
Step 2 of 6: 2-C-methyl-D-erythritol 4-phosphate cytidylyltransferase (EC 2.7.7.60). Genes: ispD (SAMN02745132_00419, A0A1T4TZ90)
  2-C-methyl-D-erythritol 4-phosphate + CTP + H(+) = 4-CDP-2-C-methyl-D-erythritol + diphosphate [RHEA:13429]
Step 3 of 6: 4-(cytidine 5'-diphospho)-2-C-methyl-D-erythritol kinase (EC 2.7.1.148). Genes: ispE (SAMN02745132_00701, A0A1T4U485)
  4-CDP-2-C-methyl-D-erythritol + ATP = 4-CDP-2-C-methyl-D-erythritol 2-phosphate + ADP + H(+) [RHEA:18437]
Step 4 of 6: 2-C-methyl-D-erythritol 2,4-cyclodiphosphate synthase (EC 4.6.1.12). Genes: ispF (SAMN02745132_00420, A0A1T4TZB0)
  4-CDP-2-C-methyl-D-erythritol 2-phosphate = 2-C-methyl-D-erythritol 2,4-cyclic diphosphate + CMP [RHEA:23864]
Step 5 of 6: (E)-4-hydroxy-3-methylbut-2-enyl-diphosphate synthase (flavodoxin) (EC 1.17.7.3). Genes: ispG (SAMN02745132_02301, A0A1T4URB6)
  (2E)-4-hydroxy-3-methylbut-2-enyl diphosphate + oxidized [flavodoxin] + H2O + 2 H(+) = 2-C-methyl-D-erythritol 2,4-cyclic diphosphate + reduced [flavodoxin] [RHEA:43604]
Step 6 of 6: 4-hydroxy-3-methylbut-2-enyl diphosphate reductase (EC 1.17.7.4). Genes: ispH (SAMN02745132_00072, A0A1T4TSV1)
  dimethylallyl diphosphate + 2 oxidized [2Fe-2S]-[ferredoxin] + H2O = (2E)-4-hydroxy-3-methylbut-2-enyl diphosphate + 2 reduced [2Fe-2S]-[ferredoxin] + 2 H(+) [RHEA:24825]
  isopentenyl diphosphate + 2 oxidized [2Fe-2S]-[ferredoxin] + H2O = (2E)-4-hydroxy-3-methylbut-2-enyl diphosphate + 2 reduced [2Fe-2S]-[ferredoxin] + 2 H(+) [RHEA:24488]
